Organism: Panicum hallii
Source: MapMan bin assignment (PLAZA 5.0)

Genes assigned to this bin (2):
- Pahal.1G413600
- Pahal.5G042600

MapMan bin: Protein translocation > nucleus > nucleocytoplasmic transport > nuclear pore complex (NPC) > inner ring > scaffold nucleoporin (CPR5)
Identifier: 23.5.1.1.2.4
Parent bin: Protein translocation > nucleus > nucleocytoplasmic transport > nuclear pore complex (NPC) > inner ring
